L-serine biosynthesis in Methylobacterium aquaticum

Class: Amino-acid biosynthesis. Proteins placed by automatic annotation (unreviewed entries).

Sub-pathway: L-serine from 3-phospho-D-glycerate
Step 1 of 3: phosphoglycerate dehydrogenase (EC 1.1.1.95); 2-oxoglutarate reductase (EC 1.1.1.399). Genes: serA (Maq22A_1p34245, A0A0C6F8I8), serA (Maq22A_c03295, A0A0C6FGB4), VP06_29980 (A0A0J6S2I2), VP06_29175 (A0A0J6S334)
  (2R)-3-phosphoglycerate + NAD(+) = 3-phosphooxypyruvate + NADH + H(+) [RHEA:12641]
  (R)-2-hydroxyglutarate + NAD(+) = 2-oxoglutarate + NADH + H(+) [RHEA:49612]
Step 2 of 3: phosphoserine transaminase (EC 2.6.1.52). Genes: serC (Maq22A_1p34240, A0A0C6G082), VP06_29180 (A0A0J6S2Q1)
  O-phospho-L-serine + 2-oxoglutarate = 3-phosphooxypyruvate + L-glutamate [RHEA:14329]
Step 3 of 3: phosphoserine phosphatase (EC 3.1.3.3). Genes: VP06_19280 (A0A0J6S8Q6)
  O-phospho-L-serine + H2O = L-serine + phosphate [RHEA:21208]
  O-phospho-D-serine + H2O = D-serine + phosphate [RHEA:24873]
Step 3 of 3: phosphoserine phosphatase (EC 3.1.3.3). Genes: serB (Maq22A_c16800, A0A0C6F1K2)
  O-phospho-D-serine + H2O = D-serine + phosphate [RHEA:24873]
  O-phospho-L-serine + H2O = L-serine + phosphate [RHEA:21208]
